TG
Organism: Macaca mulatta

Receptors in cell-cell communication lists:
1. ASGR1: listed by ConnectomeDB2025; inferred from the human pair; PMID 12477859
2. LRP2: listed by ConnectomeDB2025; inferred from the human pair; PMID 9492085